Organism: Cenchrus purpureus
Source: MapMan bin assignment (PLAZA 5.0)

Genes assigned to this bin (5):
GWHGAORA055925, GWHGAORA005950, GWHGAORA027480, GWHGAORA049931, GWHGAORA027513

MapMan bin: Protein biosynthesis > ribosome biogenesis > large ribosomal subunit (LSU) > LSU processome > 60S ribosomal subunit cytoplasmic maturation > maturation factor (NSA2)
Identifier: 17.1.2.2.3.3
Parent bin: Protein biosynthesis > ribosome biogenesis > large ribosomal subunit (LSU) > LSU processome > 60S ribosomal subunit cytoplasmic maturation
